Nitrogen metabolism in Lelliottia amnigena
Subsystem of Lelliottia_amnigena_S18_bc18_testmultiplegenomes (TheMEMOLab/SalmonMicrobialGenomeAtlas_SMGA), a genome-scale metabolic model of Lelliottia amnigena. It holds 3 reactions and 2 genes.

1. NADH:hydroxylamine oxidoreductase
   Water + Nicotinamide adenine dinucleotide + Ammonium <=> 2 proton + Hydroxylamine + Nicotinamide adenine dinucleotide - reduced  (cytosol)
   Genes: Lelliottia_amnigena_S18_bc18__testmultiplegenomes.RAST.CDS.4365

2. nitric oxide dioxygenase, EC 1.14.12.17
   Nicotinamide adenine dinucleotide - reduced + 2 Nitric oxide + 2 O2 => proton + Nicotinamide adenine dinucleotide + 2 Nitrate  (cytosol)
   Genes: Lelliottia_amnigena_S18_bc18__testmultiplegenomes.RAST.CDS.1489

3. nitric oxide dioxygenase, EC 1.14.12.17
   Nicotinamide adenine dinucleotide phosphate - reduced + 2 Nitric oxide + 2 O2 => proton + Nicotinamide adenine dinucleotide phosphate + 2 Nitrate  (cytosol)
   Genes: Lelliottia_amnigena_S18_bc18__testmultiplegenomes.RAST.CDS.1489

Genes: Lelliottia_amnigena_S18_bc18__testmultiplegenomes.RAST.CDS.4365, Lelliottia_amnigena_S18_bc18__testmultiplegenomes.RAST.CDS.1489